A KEGG organism pathway
Organism: Runella slithyformis (Prokaryotes > Bacteria > Bacteroidota > Runella)
Genes are placed on KEGG's reference pathway by orthology. The organism may not use every step.

[Reactions]
  UDP-N-acetyl-alpha-D-glucosamine => UDP-N-acetyl-3-(1-carboxyvinyl)-D-glucosamine. Phosphoenolpyruvate + UDP-N-acetyl-alpha-D-glucosamine <=> UDP-N-acetyl-3-(1-carboxyvinyl)-D-glucosamine + Orthophosphate (R00660, EC 2.5.1.7). Catalysed by UDP-N-acetylglucosamine 1-carboxyvinyltransferase: Runsl_5523.
  UDP-N-acetyl-3-(1-carboxyvinyl)-D-glucosamine => UDP-N-acetylmuramate. UDP-N-acetylmuramate + NAD+ <=> UDP-N-acetyl-3-(1-carboxyvinyl)-D-glucosamine + NADH + H+ (R03191, EC 1.3.1.98). Catalysed by UDP-N-acetylmuramate dehydrogenase: Runsl_0966.
  UDP-N-acetylmuramate => UDP-N-acetylmuramoyl-L-alanine. ATP + UDP-N-acetylmuramate + L-Alanine <=> ADP + Orthophosphate + UDP-N-acetylmuramoyl-L-alanine (R03193, EC 6.3.2.8). Catalysed by UDP-N-acetylmuramate--alanine ligase: Runsl_1780.
  UDP-N-acetylmuramoyl-L-alanine => UDP-N-acetylmuramoyl-L-alanyl-D-glutamate. ATP + UDP-N-acetylmuramoyl-L-alanine + D-Glutamate <=> ADP + Orthophosphate + UDP-N-acetylmuramoyl-L-alanyl-D-glutamate (R02783, EC 6.3.2.9). Catalysed by UDP-N-acetylmuramoylalanine--D-glutamate ligase: Runsl_1783.
  UDP-N-acetylmuramoyl-L-alanyl-gamma-D-glutamyl-L-lysine + D-Alanyl-D-alanine => UDPMurNAc(oyl-L-Ala-D-gamma-Glu-L-Lys-D-Ala-D-Ala). ATP + UDP-N-acetylmuramoyl-L-alanyl-gamma-D-glutamyl-L-lysine + D-Alanyl-D-alanine <=> ADP + Orthophosphate + UDPMurNAc(oyl-L-Ala-D-gamma-Glu-L-Lys-D-Ala-D-Ala) (R04573, EC 6.3.2.10). Catalysed by Alr-MurF fusion protein: Runsl_4116; UDP-N-acetylmuramoyl-tripeptide--D-alanyl-D-alanine ligase: Runsl_2240.
  UDPMurNAc(oyl-L-Ala-D-gamma-Glu-L-Lys-D-Ala-D-Ala) + di-trans,poly-cis-Undecaprenyl phosphate => MurAc(oyl-L-Ala-D-gamma-Glu-L-Lys-D-Ala-D-Ala)-diphospho-undecaprenol. UDPMurNAc(oyl-L-Ala-D-gamma-Glu-L-Lys-D-Ala-D-Ala) + di-trans,poly-cis-Undecaprenyl phosphate <=> UMP + MurAc(oyl-L-Ala-D-gamma-Glu-L-Lys-D-Ala-D-Ala)-diphospho-undecaprenol (R05629, EC 2.7.8.13). Catalysed by phospho-N-acetylmuramoyl-pentapeptide-transferase: Runsl_1768.
  MurAc(oyl-L-Ala-D-gamma-Glu-L-Lys-D-Ala-D-Ala)-diphospho-undecaprenol => Undecaprenyl-diphospho-N-acetylmuramoyl-(N-acetylglucosamine)-L-alanyl-gamma-D-glutamyl-L-lysyl-D-alanyl-D-alanine. MurAc(oyl-L-Ala-D-gamma-Glu-L-Lys-D-Ala-D-Ala)-diphospho-undecaprenol + UDP-N-acetyl-alpha-D-glucosamine <=> Undecaprenyl-diphospho-N-acetylmuramoyl-(N-acetylglucosamine)-L-alanyl-gamma-D-glutamyl-L-lysyl-D-alanyl-D-alanine + UDP (R05662, EC 2.4.1.227). Catalysed by UDP-N-acetylglucosamine--N-acetylmuramyl-(pentapeptide) pyrophosphoryl-undecaprenol N-acetylglucosamine transferase: Runsl_1781.
  UDP-N-acetylmuramoyl-L-alanyl-D-glutamate => UDP-N-acetylmuramoyl-L-alanyl-gamma-D-glutamyl-meso-2,6-diaminopimelate. ATP + UDP-N-acetylmuramoyl-L-alanyl-D-glutamate + meso-2,6-Diaminoheptanedioate <=> ADP + Orthophosphate + UDP-N-acetylmuramoyl-L-alanyl-gamma-D-glutamyl-meso-2,6-diaminopimelate (R02788, EC 6.3.2.13). Catalysed by UDP-N-acetylmuramoyl-L-alanyl-D-glutamate--2,6-diaminopimelate ligase: Runsl_1020.
  UDP-N-acetylmuramoyl-L-alanyl-gamma-D-glutamyl-meso-2,6-diaminopimelate + D-Alanyl-D-alanine => UDP-N-acetylmuramoyl-L-alanyl-D-glutamyl-6-carboxy-L-lysyl-D-alanyl-D-alanine. ATP + UDP-N-acetylmuramoyl-L-alanyl-gamma-D-glutamyl-meso-2,6-diaminopimelate + D-Alanyl-D-alanine <=> ADP + Orthophosphate + UDP-N-acetylmuramoyl-L-alanyl-D-glutamyl-6-carboxy-L-lysyl-D-alanyl-D-alanine (R04617, EC 6.3.2.10). Catalysed by Alr-MurF fusion protein: Runsl_4116; UDP-N-acetylmuramoyl-tripeptide--D-alanyl-D-alanine ligase: Runsl_2240.
  UDP-N-acetylmuramoyl-L-alanyl-D-glutamyl-6-carboxy-L-lysyl-D-alanyl-D-alanine + di-trans,poly-cis-Undecaprenyl phosphate => Undecaprenyl-diphospho-N-acetylmuramoyl-L-alanyl-D-glutamyl-meso-2,6-diaminopimeloyl-D-alanyl-D-alanine. UDP-N-acetylmuramoyl-L-alanyl-D-glutamyl-6-carboxy-L-lysyl-D-alanyl-D-alanine + di-trans,poly-cis-Undecaprenyl phosphate <=> UMP + Undecaprenyl-diphospho-N-acetylmuramoyl-L-alanyl-D-glutamyl-meso-2,6-diaminopimeloyl-D-alanyl-D-alanine (R05630, EC 2.7.8.13). Catalysed by phospho-N-acetylmuramoyl-pentapeptide-transferase: Runsl_1768.
  Undecaprenyl-diphospho-N-acetylmuramoyl-L-alanyl-D-glutamyl-meso-2,6-diaminopimeloyl-D-alanyl-D-alanine => Undecaprenyl-diphospho-N-acetylmuramoyl-(N-acetylglucosamine)-L-alanyl-D-glutamyl-meso-2,6-diaminopimeloyl-D-alanyl-D-alanine. Undecaprenyl-diphospho-N-acetylmuramoyl-L-alanyl-D-glutamyl-meso-2,6-diaminopimeloyl-D-alanyl-D-alanine + UDP-N-acetyl-alpha-D-glucosamine <=> Undecaprenyl-diphospho-N-acetylmuramoyl-(N-acetylglucosamine)-L-alanyl-D-glutamyl-meso-2,6-diaminopimeloyl-D-alanyl-D-alanine + UDP (R05032, EC 2.4.1.227). Catalysed by UDP-N-acetylglucosamine--N-acetylmuramyl-(pentapeptide) pyrophosphoryl-undecaprenol N-acetylglucosamine transferase: Runsl_1781.
  UDP-N-acetyl-3-(1-carboxyvinyl)-D-glucosamine => UDP-N-acetylmuramate. UDP-N-acetylmuramate + NADP+ <=> UDP-N-acetyl-3-(1-carboxyvinyl)-D-glucosamine + NADPH + H+ (R03192, EC 1.3.1.98). Catalysed by UDP-N-acetylmuramate dehydrogenase: Runsl_0966.
  D-Alanine <=> D-Alanyl-D-alanine. ATP + 2 D-Alanine <=> ADP + Orthophosphate + D-Alanyl-D-alanine (R01150, EC 6.3.2.4). Catalysed by D-alanine-D-alanine ligase: Runsl_3158.
  di-trans,poly-cis-Undecaprenol => di-trans,poly-cis-Undecaprenyl phosphate. ATP + di-trans,poly-cis-Undecaprenol <=> ADP + di-trans,poly-cis-Undecaprenyl phosphate (R05626, EC 2.7.1.66). Catalysed by undecaprenol kinase: Runsl_1113.
  trans,trans-Farnesyl diphosphate => di-trans,poly-cis-Undecaprenyl diphosphate. trans,trans-Farnesyl diphosphate + 8 Isopentenyl diphosphate <=> di-trans,poly-cis-Undecaprenyl diphosphate + 8 Diphosphate (R06447, EC 2.5.1.31). Catalysed by undecaprenyl diphosphate synthase: Runsl_2364.
  di-trans,poly-cis-Undecaprenyl diphosphate => di-trans,poly-cis-Undecaprenyl phosphate. di-trans,poly-cis-Undecaprenyl diphosphate + H2O <=> di-trans,poly-cis-Undecaprenyl phosphate + Orthophosphate (R05627, EC 3.6.1.27). Catalysed by undecaprenyl-diphosphatase: Runsl_4813; undecaprenyl-diphosphatase: Runsl_4783.

[Other genes on the map]
  Runsl_1598: Monofunctional biosynthetic peptidoglycan transglycosylase [K03814; EC 2.4.99.28]
  Runsl_4367: Peptidoglycan glycosyltransferase [K05366; EC 2.4.99.28, 3.4.16.4]
  Runsl_4871: Peptidoglycan glycosyltransferase [K05366; EC 2.4.99.28, 3.4.16.4]
  Runsl_1504: penicillin-binding protein 1C [K05367; EC 2.4.99.28]
  Runsl_1782: cell cycle protein [K03588; EC 2.4.99.28]
  Runsl_3863: cell cycle protein [K05837; EC 2.4.99.28]
  Runsl_3864: penicillin-binding protein 2 [K05515; EC 3.4.16.4]
  Runsl_3445: Peptidoglycan glycosyltransferase [K03587; EC 3.4.16.4]
  Runsl_2899: peptidase S13 D-Ala-D-Ala carboxypeptidase C [K07259; EC 3.4.16.4, 3.4.21.-]

[Compounds on the reference map, across all species]
UDP-N-acetyl-alpha-D-glucosamine; D-Alanine; trans,trans-Farnesyl diphosphate; UDP-N-acetylmuramoyl-L-alanyl-D-glutamate; D-Alanyl-D-alanine; UDP-N-acetylmuramate; UDP-N-acetylmuramoyl-L-alanine; di-trans,poly-cis-Undecaprenyl diphosphate; UDP-N-acetyl-3-(1-carboxyvinyl)-D-glucosamine; UDPMurNAc(oyl-L-Ala-D-gamma-Glu-L-Lys-D-Ala-D-Ala); MurAc(oyl-L-Ala-D-gamma-Glu-L-Lys-D-Ala-D-Ala)-diphospho-undecaprenol; UDP-N-acetylmuramoyl-L-alanyl-gamma-D-glutamyl-meso-2,6-diaminopimelate; UDP-N-acetylmuramoyl-L-alanyl-D-glutamyl-6-carboxy-L-lysyl-D-alanyl-D-alanine; UDP-N-acetylmuramoyl-L-alanyl-gamma-D-glutamyl-L-lysine; Undecaprenyl-diphospho-N-acetylmuramoyl-(N-acetylglucosamine)-L-alanyl-gamma-D-glutamyl-L-lysyl-D-alanyl-D-alanine; Undecaprenyl-diphospho-N-acetylmuramoyl-(N-acetylglucosamine)-L-alanyl-D-isoglutaminyl-L-lysyl-D-alanyl-D-alanine; Undecaprenyl-diphospho-N-acetylmuramoyl-(N-acetylglucosamine)-L-alanyl-D-isoglutaminyl-L-lysyl-(glycyl)5-D-alanyl-D-alanine; Crosslinked peptidoglycan; Undecaprenyl-diphospho-N-acetylmuramoyl-L-alanyl-D-glutamyl-meso-2,6-diaminopimeloyl-D-alanyl-D-alanine; Undecaprenyl-diphospho-N-acetylmuramoyl-(N-acetylglucosamine)-L-alanyl-D-glutamyl-meso-2,6-diaminopimeloyl-D-alanyl-D-alanine; Undecaprenyl-diphospho-N-acetylmuramoyl-(N-acetylglucosamine)-L-alanyl-D-isoglutaminyl-L-lysyl-(glycyl)-D-alanyl-D-alanine; Undecaprenyl-diphospho-N-acetylmuramoyl-(N-acetylglucosamine)-L-alanyl-D-isoglutaminyl-L-lysyl-(glycyl)3-D-alanyl-D-alanine; Undecaprenyl-diphospho-N-acetylmuramoyl-(N-acetylglucosamine)-L-alanyl-gamma-D-glutamyl-L-lysyl-(L-alanyl-L-alanyl)-D-alanyl-D-alanine; Undecaprenyl-diphospho-N-acetylmuramoyl-(N-acetylglucosamine)-L-alanyl-gamma-D-glutamyl-L-lysyl-(L-alanyl)-D-alanyl-D-alanine; di-trans,poly-cis-Undecaprenyl phosphate; di-trans,poly-cis-Undecaprenol; UDP-N-acetyl-alpha-D-muramoyl-L-alanyl-L-glutamate

Name of this pathway: Peptidoglycan biosynthesis - Runella slithyformis
KEGG pathway rsi00550
Class: Metabolism > Glycan biosynthesis and metabolism

Peptidoglycan is a macromolecule made of long aminosugar strands cross-linked by short peptides. It forms the cell wall in bacteria surrounding the cytoplasmic membrane. The glycan strands are typically comprised of repeating N-acetylglucosamine (GlcNAc) and N-acetylmuramic acid (MurNAc) disaccharides. Each MurNAc is linked to a peptide of three to five amino acid residues. Disaccharide subunits are first assembled on the cytoplasmic side of the bacterial membrane on a polyisoprenoid anchor (lipid I and II). Polymerization of disaccharide subunits by transglycosylases and cross-linking of glycan strands by transpeptidases occur on the other side of the membrane. Bacterial cell wall biosynthesis inhibitors form a major class of antibiotics.

[Related pathways]
  D-Amino acid metabolism; Amino sugar and nucleotide sugar metabolism; Terpenoid backbone biosynthesis
